Nitrate reduction (assimilation) in Novosphingobium fluoreni

Class: Nitrogen metabolism. Proteins placed by automatic annotation (unreviewed entries).

Other members. Genes: GGR39_000009 (A0A7W6C0W5)
